Pathway: Chloroalkane and chloroalkene degradation - Lactococcus petauri
KEGG pathway lpet00625
Organism: Lactococcus petauri (Prokaryotes > Bacteria > Bacilli > Lactococcus)
Projected from a reference pathway through KEGG orthologs, so not all of it need apply to this organism.
Only part of this genome's gene assignments is listed here.
Class: Metabolism > Xenobiotics biodegradation and metabolism

## Reactions
* trans-3-Chloro-2-propene-1-ol => trans-3-Chloroallyl aldehyde. trans-3-Chloro-2-propene-1-ol + NAD+ <=> trans-3-Chloroallyl aldehyde + NADH + H+ (R05233, EC 1.1.1.1). Catalysed by acetaldehyde dehydrogenase / alcohol dehydrogenase: adhE (lgb_01919).
* cis-3-Chloro-2-propene-1-ol => cis-3-Chloroallyl aldehyde. cis-3-Chloro-2-propene-1-ol + NAD+ <=> cis-3-Chloroallyl aldehyde + NADH + H+ (R05234, EC 1.1.1.1). Catalysed by acetaldehyde dehydrogenase / alcohol dehydrogenase: adhE.
